RNA biosynthesis > transcriptional regulation > NF-Y transcription factor complex > component NF-YC
Brachypodium distachyon, MapMan bin assignment (PLAZA 5.0)

Identifier: 15.5.49.3
Parent bin: RNA biosynthesis > transcriptional regulation > NF-Y transcription factor complex

Genes assigned to this bin (10):
- LOC100823938 (nuclear transcription factor Y subunit C-3-like)
- LOC100825213 (nuclear transcription factor Y subunit C-4)
- LOC100825521 (nuclear transcription factor Y subunit C-4)
- LOC100826143 (nuclear transcription factor Y subunit C-2)
- LOC100826453 (nuclear transcription factor Y subunit C-2)
- LOC100832359 (nuclear transcription factor Y subunit C-6)
- LOC100836803 (nuclear transcription factor Y subunit C-2)
- LOC100838294 (nuclear transcription factor Y subunit C-4)
- LOC100840477 (nuclear transcription factor Y subunit C-4)
- LOC100842288 (nuclear transcription factor Y subunit C-6)
